# Styrene degradation - Novosphingobium decolorationis
KEGG pathway ndr00643
Organism: Novosphingobium decolorationis (Prokaryotes > Bacteria > Alphaproteobacteria > Novosphingobium)
The steps and any description are KEGG's general ones. This genome's genes are matched to them by orthology.
Only part of this genome's gene assignments is listed here.
Class: Metabolism > Xenobiotics biodegradation and metabolism

[Reactions]
  4-Fumarylacetoacetate => Fumarate + Acetoacetate. Acetoacetate + Fumarate <=> 4-Fumarylacetoacetate + H2O (R01364, EC 3.7.1.2). Catalysed by fumarylacetoacetase: fahA (HT578_19075).
  Acrylamide => Acrylic acid. Acrylic acid + Ammonia <=> Acrylamide + H2O (R05551, EC 3.5.1.4). Catalysed by amidase: HT578_10830, HT578_14560.
  Phenylacetaldehyde => Phenylacetic acid. Phenylacetaldehyde + NAD+ + H2O <=> Phenylacetic acid + NADH + H+ (R02536, EC 1.2.1.39). Catalysed by phenylacetaldehyde dehydrogenase: HT578_14520.
  2-Phenylacetamide => Phenylacetic acid. 2-Phenylacetamide + H2O <=> Phenylacetic acid + Ammonia (R02540, EC 3.5.1.4). Catalysed by amidase: HT578_10830, HT578_14560.
